# MAPK signaling pathway - plant - Nymphaea colorata (blue-petal water lily)
KEGG pathway ncol04016
Organism: Nymphaea colorata (blue-petal water lily) (Eukaryotes > Plants > Basal angiosperms > Water-lily family)
Derived from the reference map by orthology, which does not show that the pathway is active here.
Class: Environmental Information Processing > Signal transduction

[Interactions and regulation (reference wiring, genes placed by orthology)]
116253950 [FLS2] group (116253950 [FLS2], 116247017 [FLS2], 116247020 [FLS2], 116247229 [FLS2]) indirectly activates 116262496 [MEKK1]/116259471 [MEKK1].
116262496 [MEKK1]/116259471 [MEKK1] activates 116248773 [MKK2] by phosphorylation.
116248773 [MKK2] activates 116248926 [MPK4] by phosphorylation.
116248926 [MPK4] activates 116264974 [MKS1] group (116264974 [MKS1], 116267032 [MKS1], 116267743 [MKS1], 116248759 [MKS1]) by phosphorylation.
116264974 [MKS1] group activates 116262672 [WRKY33].
The complex of 116262496 [MEKK1]/116259471 [MEKK1] + 116253950 [FLS2] group indirectly activates 116262496 [MEKK1]/116259471 [MEKK1].
116250955 [MKK4_5] activates 116262496 [MEKK1]/116259471 [MEKK1] and 116247241 [MPK3]/116260371 [MPK6] by phosphorylation.
116247241 [MPK3]/116260371 [MPK6] activates 116266898 [VIP1]/116246333 [VIP1] by phosphorylation.
116247241 [MPK3]/116260371 [MPK6] indirectly activates 116267001 [WRKY22]/116248295 [WRKY22].
116266898 [VIP1]/116246333 [VIP1] induces expression of 116260943 [PR1] group (116260943 [PR1], 116250427 [PR1], 116250435 [PR1], 116250828 [PR1], 116250926 [PR1], 116250943 [PR1], 116251574 [PR1], 116251575 [PR1], 116251654 [PR1], 116251655 [PR1], 116249556 [PR1]).
116252126 [ndk] group (116252126 [ndk], 116264361 [ndk], 116265386 [ndk], 116267285 [ndk], 116267286 [ndk], 116267288 [ndk], 116245615 [ndk]) activates 116247241 [MPK3]/116260371 [MPK6] by phosphorylation.
116246338 [TMEM222] activates 116252455 [ETR] group (116252455 [ETR], 116254406 [ETR], 116265878 [ETR], 116248559 [ETR]).
116252455 [ETR] group activates 116263855 [CTR1].
116263855 [CTR1] indirectly inhibits 116252099 [EIN2].
116263855 [CTR1] inhibits 116258303 [MKK9] by phosphorylation.
116258303 [MKK9] activates 116247241 [MPK3]/116260371 [MPK6] by phosphorylation.
116247241 [MPK3]/116260371 [MPK6] activates 116260535 [EIN3] group (116260535 [EIN3], 116256419 [EIN3], 116258883 [EIN3], 116259722 [EIN3]) by phosphorylation.
116260535 [EIN3] group induces expression of 116252751 [ERF1]/116252752 [ERF1]/116265951 [ERF1].
116252751 [ERF1]/116252752 [ERF1]/116265951 [ERF1] induces expression of 116259878 [CHIB].
116248820 [MKK3] activates 116247009 [MPK1_2] by phosphorylation.
116247009 [MPK1_2] indirectly induces expression of 116260943 [PR1] group.
116248820 [MKK3] activates 116260371 [MPK6] by phosphorylation.
116260371 [MPK6] inhibits 116265449 [MYC2] by phosphorylation.
116265449 [MYC2] represses expression of 116259878 [CHIB].
116247275 [XRN4] indirectly inhibits 116250046 [EBF1_2] group (116250046 [EBF1_2], 116260982 [EBF1_2], 116263127 [EBF1_2], 116255935 [EBF1_2], 116256076 [EBF1_2], 116267592 [EBF1_2], 116258440 [EBF1_2]).
116250046 [EBF1_2] group inhibits 116260535 [EIN3] group by ubiquitination.
116260764 [PYL] group (116260764 [PYL], 116261862 [PYL], 116252902 [PYL], 116253964 [PYL], 116265905 [PYL], 116266306 [PYL]) inhibits 116253668 [PP2C] group (116253668 [PP2C], 116265876 [PP2C], 116255916 [PP2C], 116256055 [PP2C], 116256112 [PP2C], 116256465 [PP2C], 116246733 [PP2C]).
116253668 [PP2C] group inhibits 116250793 [SNRK2] group (116250793 [SNRK2], 116262136 [SNRK2], 116252516 [SNRK2], 116253491 [SNRK2], 116265216 [SNRK2], 116259443 [SNRK2]) by dephosphorylation.
116250793 [SNRK2] group indirectly activates 116264490 [MAPKKK17_18] group (116264490 [MAPKKK17_18], 116257155 [MAPKKK17_18], 116257156 [MAPKKK17_18], 116257157 [MAPKKK17_18], 116258042 [MAPKKK17_18]).
116264490 [MAPKKK17_18] group activates 116248820 [MKK3].
116248773 [MKK2] activates 116248926 [MPK4]/116260371 [MPK6] by phosphorylation.
116263183 [EPF1_2]/116245751 [EPF1_2] activates 116262753 [ER]/116260150 [ER].
116262753 [ER]/116260150 [ER] activates 116252704 [YDA]/116266345 [YDA].
116252704 [YDA]/116266345 [YDA] activates 116250955 [MKK4_5] by phosphorylation.
116247241 [MPK3]/116260371 [MPK6] inhibits 116245332 [SPCH] by phosphorylation.

[Genes]
116253950: LRR receptor-like serine/threonine-protein kinase FLS2 [K13420; EC 2.7.11.1]
116247017: LRR receptor-like serine/threonine-protein kinase FLS2 [K13420; EC 2.7.11.1]
116247020: LRR receptor-like serine/threonine-protein kinase EFR [K13420; EC 2.7.11.1]
116247229: LRR receptor-like serine/threonine-protein kinase EFR [K13420; EC 2.7.11.1]
116262496: mitogen-activated protein kinase kinase kinase 1-like [K13414; EC 2.7.11.25]
116259471: mitogen-activated protein kinase kinase kinase 1-like [K13414; EC 2.7.11.25]
116248773: mitogen-activated protein kinase kinase 2-like [K20603; EC 2.7.12.2]
116248926: mitogen-activated protein kinase homolog MMK2-like [K20600; EC 2.7.11.24]
116264974: protein MKS1-like [K20725]
116267032: protein MKS1-like [K20725]
116267743: protein MKS1-like [K20725]
116248759: pistil-specific extensin-like protein [K20725]
116262672: WRKY transcription factor WRKY24 [K13424]
116250955: mitogen-activated protein kinase kinase 5-like [K13413; EC 2.7.12.2]
116247241: mitogen-activated protein kinase homolog MMK1-like [K20536; EC 2.7.11.24]
116260371: mitogen-activated protein kinase homolog MMK1-like [K14512; EC 2.7.11.24]
116266898: transcription factor RF2b-like [K20557]
116246333: transcription factor RF2b-like isoform X1 [K20557]
116260943: pathogenesis-related protein 1-like [K13449]
116250427: pathogenesis-related protein PRB1-3-like [K13449]
116250435: pathogenesis-related protein 1B-like [K13449]
116250828: pathogenesis-related protein PRB1-3-like [K13449]
116250926: pathogenesis-related protein PR-1 type-like [K13449]
116250943: pathogenesis-related leaf protein 4-like [K13449]
116251574: pathogenesis-related protein PRB1-3-like [K13449]
116251575: pathogenesis-related protein PRB1-3-like [K13449]
116251654: pathogenesis-related protein 1A-like [K13449]
116251655: pathogenesis-related protein PRB1-3-like [K13449]
116249556: pathogenesis-related protein PRB1-2-like [K13449]
116267001: WRKY transcription factor 22-like [K13425]
116248295: WRKY transcription factor 22-like [K13425]
116252126: nucleoside diphosphate kinase 1-like [K00940; EC 2.7.4.6]
116264361: nucleoside diphosphate kinase 2, chloroplastic [K00940; EC 2.7.4.6]
116265386: nucleoside diphosphate kinase B [K00940; EC 2.7.4.6]
116267285: nucleoside diphosphate kinase 3-like [K00940; EC 2.7.4.6]
116267286: nucleoside diphosphate kinase IV, chloroplastic/mitochondrial-like isoform X1 [K00940; EC 2.7.4.6]
116267288: nucleoside diphosphate kinase III, chloroplastic/mitochondrial-like isoform X1 [K00940; EC 2.7.4.6]
116245615: nucleoside diphosphate kinase 1-like [K00940; EC 2.7.4.6]
116248820: mitogen-activated protein kinase kinase 3 isoform X1 [K20607; EC 2.7.12.2]
116247009: mitogen-activated protein kinase 3 [K20535; EC 2.7.11.24]
116252455: ethylene receptor 2-like [K14509; EC 2.7.13.-]
116254406: ethylene receptor-like [K14509; EC 2.7.13.-]
116265878: ethylene receptor 2-like [K14509; EC 2.7.13.-]
116248559: ethylene receptor-like [K14509; EC 2.7.13.-]
116263855: serine/threonine-protein kinase CTR1 [K14510; EC 2.7.11.1]
116246338: protein REVERSION-TO-ETHYLENE SENSITIVITY1 [K20726]
116250784: probable copper-transporting ATPase HMA5 [K17686; EC 7.2.2.8]
116262084: copper-transporting ATPase PAA1, chloroplastic isoform X1 [K17686; EC 7.2.2.8]
116253550: cation-transporting ATPase HMA5 [K17686; EC 7.2.2.8]
116264214: cation-transporting ATPase HMA5-like [K17686; EC 7.2.2.8]
116254908: probable copper-transporting ATPase HMA5 isoform X1 [K17686; EC 7.2.2.8]
116258976: copper-transporting ATPase HMA4-like [K17686; EC 7.2.2.8]
116259656: copper-transporting ATPase PAA2, chloroplastic [K17686; EC 7.2.2.8]
116258303: mitogen-activated protein kinase kinase 9-like [K20604; EC 2.7.12.2]
116260535: ETHYLENE INSENSITIVE 3-like 1 protein [K14514]
116256419: ETHYLENE INSENSITIVE 3-like 3 protein [K14514]
116258883: ETHYLENE INSENSITIVE 3-like 1 protein [K14514]
116259722: ETHYLENE INSENSITIVE 3-like 1 protein [K14514]
116252099: ethylene-insensitive protein 2 isoform X1 [K14513]
116250046: EIN3-binding F-box protein 2-like [K14515]
116260982: EIN3-binding F-box protein 2-like [K14515]
116263127: EIN3-binding F-box protein 1-like [K14515]
116255935: EIN3-binding F-box protein 1-like [K14515]
116256076: EIN3-binding F-box protein 2-like [K14515]
116267592: EIN3-binding F-box protein 1-like [K14515]
116258440: EIN3-binding F-box protein 2-like [K14515]
116247275: 5'-3' exoribonuclease 4 isoform X1 [K20553; EC 3.1.13.-]
116252751: ethylene-response factor C3-like [K14516]
116252752: ethylene-response factor C3-like [K14516]
116265951: ethylene-response factor C3-like [K14516]
116259878: basic endochitinase [K20547; EC 3.2.1.14]
116265449: transcription factor MYC2-like [K13422]
116260764: abscisic acid receptor PYL8 [K14496]
116261862: abscisic acid receptor PYL4-like [K14496]
116252902: abscisic acid receptor PYR1-like [K14496]
116253964: abscisic acid receptor PYL4-like [K14496]
116265905: abscisic acid receptor PYR1-like [K14496]
116266306: abscisic acid receptor PYL2-like [K14496]
116253668: probable protein phosphatase 2C 24 isoform X1 [K14497; EC 3.1.3.16]
116265876: protein phosphatase 2C 53-like [K14497; EC 3.1.3.16]
116255916: protein phosphatase 2C 16-like [K14497; EC 3.1.3.16]
116256055: probable protein phosphatase 2C 24 [K14497; EC 3.1.3.16]
116256112: protein phosphatase 2C 50-like [K14497; EC 3.1.3.16]
116256465: probable protein phosphatase 2C 6 isoform X1 [K14497; EC 3.1.3.16]
116246733: protein phosphatase 2C 51-like isoform X2 [K14497; EC 3.1.3.16]
116250793: serine/threonine-protein kinase SAPK10-like [K14498; EC 2.7.11.1]
116262136: serine/threonine-protein kinase SAPK2-like [K14498; EC 2.7.11.1]
116252516: serine/threonine-protein kinase SAPK10-like [K14498; EC 2.7.11.1]
116253491: serine/threonine-protein kinase SRK2A-like [K14498; EC 2.7.11.1]
116265216: serine/threonine-protein kinase SAPK7-like [K14498; EC 2.7.11.1]
116259443: serine/threonine-protein kinase SAPK2-like [K14498; EC 2.7.11.1]
116264490: mitogen-activated protein kinase kinase kinase 18-like [K20716]
116257155: mitogen-activated protein kinase kinase kinase 18-like [K20716]
116257156: mitogen-activated protein kinase kinase kinase 18-like [K20716]
116257157: mitogen-activated protein kinase kinase kinase 18-like [K20716]
116258042: mitogen-activated protein kinase kinase kinase 18-like [K20716]
116252438: catalase isozyme 1-like [K03781; EC 1.11.1.6]
116252439: catalase isozyme 1 [K03781; EC 1.11.1.6]
116268411: LOW QUALITY PROTEIN: uncharacterized protein LOC116268411 [K03781; EC 1.11.1.6]
116260985: calmodulin-7 [K02183]
116262064: calcium-binding protein CP1-like [K02183]
116262295: calmodulin [K02183]
116254543: calcium-binding protein CP1-like [K02183]
116265312: calmodulin-like [K02183]
116268171: calmodulin [K02183]
116248479: probable calcium-binding protein CML46 [K02183]
116264961: respiratory burst oxidase homolog protein E-like isoform X1 [K13447; EC 1.6.3.-, 1.11.1.-]
116257535: respiratory burst oxidase homolog protein C [K13447; EC 1.6.3.-, 1.11.1.-]
116247772: respiratory burst oxidase homolog protein C [K13447; EC 1.6.3.-, 1.11.1.-]
116247815: respiratory burst oxidase homolog protein A [K13447; EC 1.6.3.-, 1.11.1.-]
116263183: protein EPIDERMAL PATTERNING FACTOR 2 isoform X1 [K20729]
116245751: protein EPIDERMAL PATTERNING FACTOR 1 [K20729]
116262753: LRR receptor-like serine/threonine-protein kinase ERECTA isoform X1 [K20718; EC 2.7.11.1]
116260150: LRR receptor-like serine/threonine-protein kinase SIK1 [K20718; EC 2.7.11.1]
116252704: mitogen-activated protein kinase kinase kinase YODA-like [K20717; EC 2.7.11.25]
116266345: mitogen-activated protein kinase kinase kinase YODA-like [K20717; EC 2.7.11.25]
116245332: transcription factor SPEECHLESS [K20558]
